Organism: Companilactobacillus allii. Proteins placed by automatic annotation (unreviewed entries).

Sub-pathway: XMP from IMP
Step 1 of 1: IMP dehydrogenase (EC 1.1.1.205). Genes: guaB (BTM29_02460, A0A1P8Q0X2)
  IMP + NAD(+) + H2O = XMP + NADH + H(+) [RHEA:11708]

Pathway: XMP biosynthesis via de novo pathway (purine metabolism) in Companilactobacillus allii.
